# Sulfur relay system - Paenibacillus sp. JDR-2
KEGG pathway pjd04122
Organism: Paenibacillus sp. JDR-2 (Prokaryotes > Bacteria > Bacilli > Paenibacillus)
The steps and any description are KEGG's general ones. This genome's genes are matched to them by orthology.
Class: Genetic Information Processing > Folding, sorting and degradation

## Interactions and regulation (reference wiring, genes placed by orthology)
- Key: -> activation, -| inhibition, => induced expression, =| repressed expression, --- binding, -+- dissociation, ..> indirect effect, -/- lost interaction, ... state change.
- Pjdr2_4357 [iscS]/Pjdr2_3923 [iscS] -> Pjdr2_0505 [TST]
- Pjdr2_4613 [moaX] --- Pjdr2_5403 [moeB]
- Pjdr2_4613 [moaX] -> Pjdr2_4613 [moaX]
- Pjdr2_4357 [iscS]/Pjdr2_3923 [iscS] -> Pjdr2_5403 [moeB]
- Pjdr2_4357 [iscS]/Pjdr2_3923 [iscS] -> Pjdr2_3922 [thiI]

## Genes
- Pjdr2_4357: aminotransferase class V [K04487; EC 2.8.1.7]
- Pjdr2_3923: aminotransferase class V [K04487; EC 2.8.1.7]
- Pjdr2_0505: Rhodanese domain protein [K01011; EC 2.8.1.1, 2.8.1.2]
- Pjdr2_4359: tRNA (5-methylaminomethyl-2-thiouridylate)-methyltransferase [K00566; EC 2.8.1.13]
- Pjdr2_4612: molybdenum cofactor biosynthesis protein A [K03639; EC 4.1.99.22]
- Pjdr2_4613: molybdopterin biosynthesis MoaE protein [K21142; EC 2.8.1.12]
- Pjdr2_5403: UBA/THIF-type NAD/FAD binding protein [K21029; EC 2.7.7.80]
- Pjdr2_1037: molybdenum cofactor biosynthesis protein C [K03637; EC 4.6.1.17]
- Pjdr2_1038: molybdenum cofactor synthesis domain protein [K03831; EC 2.7.7.75]
- Pjdr2_3922: thiamine biosynthesis/tRNA modification protein ThiI [K03151; EC 2.8.1.4]
- Pjdr2_5401: thiamine biosynthesis protein ThiS [K03154]
